A KEGG organism pathway
Organism: Odobenus rosmarus divergens (Pacific walrus) (Eukaryotes > Animals > Mammals > Carnivora)
Genes are placed on KEGG's reference pathway by orthology. The organism may not use every step.

Interactions and regulation (reference wiring, genes placed by orthology):
* Triiodothyronine activates the complex of ITGB3 + ITGAV.
* The complex of ITGB3 + ITGAV indirectly activates PLCB3 group (PLCB3, PLCB2, PLCB4, PLCB1, PLCD1, PLCD3, PLCD4, PLCE1, PLCG1, PLCG2, PLCZ1) and HRAS group (HRAS, KRAS, NRAS, 101367134 [HRAS]).
* HRAS group activates RAF1.
* RAF1 activates MAP2K1/MAP2K2 by phosphorylation.
* MAP2K1/MAP2K2 activates MAPK1/MAPK3 by phosphorylation.
* MAPK1/MAPK3 activates STAT1, TP53, ESR1 and THRB by phosphorylation.
* MAPK1/MAPK3 activates ATP1A1 group (ATP1A1, ATP1A3, ATP1A2, ATP1A4, ATP1B2, ATP1B3, ATP1B4, ATP1B1, FXYD2).
* PLCB3 group activates D-myo-Inositol 1,4,5-trisphosphate and Diacylglycerol.
* Diacylglycerol activates PRKCA/PRKCB/PRKCG.
* PRKCA/PRKCB/PRKCG indirectly activates MAPK1/MAPK3.
* PRKCA/PRKCB/PRKCG activates SLC9A1 by phosphorylation.
* 3',5'-Cyclic AMP activates PRKACB/PRKACA.
* PRKACB/PRKACA activates MAP2K1/MAP2K2.
* The complex of NCOR1 + SIN3A + HDAC2 group (HDAC2, HDAC1, HDAC3, 101379690 [HDAC3]) binds the complex of THRA/THRB + RXRA/RXRB/RXRG.
* Triiodothyronine binds THRA/THRB.
* Thyroxine activates the complex of ITGB3 + ITGAV.
* Calcium cation activates PRKCA/PRKCB/PRKCG.
* The complex of KAT2B/KAT2A + NCOA1/NCOA2/NCOA3 + EP300/CREBBP binds the complex of THRA/THRB + RXRA/RXRB/RXRG.
* The complex of MED4 group (MED4, MED12, MED12L, MED13, MED13L, MED14, MED16, MED17, MED24, MED27, MED30) + MED1 + MED4 group binds the complex of THRA/THRB + RXRA/RXRB/RXRG.
* Triiodothyronine activates the complex of ITGB3 + ITGAV.
* The complex of ITGB3 + ITGAV activates SRC.
* SRC activates PIK3CA group (PIK3CA, PIK3CB, PIK3CD, PIK3R1, PIK3R2, PIK3R3) by phosphorylation.
* PIK3CA group indirectly activates ATP1A1 group.
* PIK3CA group activates Phosphatidylinositol-3,4,5-trisphosphate.
* PIK3CA group activates THRA.
* PIK3CA group indirectly induces expression of RCAN2 and HIF1A.
* Phosphatidylinositol-3,4,5-trisphosphate activates AKT2/AKT3/AKT1.
* AKT2/AKT3/AKT1 activates MDM2, TBC1D4 and PFKFB2 by phosphorylation.
* AKT2/AKT3/AKT1 inhibits GSK3B, TSC2, BAD, FOXO1 and CASP9 by phosphorylation.
* TSC2 inhibits RHEB.
* RHEB activates MTOR.
* GSK3B inhibits CTNNB1 by phosphorylation.
* MDM2 inhibits TP53.
* HIF1A induces expression of SLC2A1 and PFKM/PFKP/PFKL.
* THRB induces expression of CCND1, GATA4, RCAN1, HIF1A, MYC, MYH7/MYH6, ATP2A2/ATP2A1/ATP2A3, PLN, WNT4 and CTNNB1.
* Triiodothyronine binds THRB and THRA.
* THRB activates PIK3CA group.
* PDPK1 activates AKT2/AKT3/AKT1.
* THRA induces expression of MYH7/MYH6, ATP2A2/ATP2A1/ATP2A3, PLN, WNT4, CTNNB1, NOTCH1 group (NOTCH1, NOTCH2, NOTCH3, NOTCH4) and BMP4.
* Thyroxine binds THRA.
* THRA activates ACTB.

Genes:
* WNT4 (101365138): protein Wnt-4 isoform X1 [K00408]
* PFKM (101369284): ATP-dependent 6-phosphofructokinase, muscle type isoform X1 [K00850; EC 2.7.1.11]
* PFKP (101373850): ATP-dependent 6-phosphofructokinase, platelet type [K00850; EC 2.7.1.11]
* PFKL (101387008): ATP-dependent 6-phosphofructokinase, liver type [K00850; EC 2.7.1.11]
* PIK3CA (101370689): phosphatidylinositol 4,5-bisphosphate 3-kinase catalytic subunit alpha isoform [K00922; EC 2.7.1.153]
* PIK3CB (101385241): phosphatidylinositol 4,5-bisphosphate 3-kinase catalytic subunit beta isoform isoform X1 [K00922; EC 2.7.1.153]
* PIK3CD (101385267): phosphatidylinositol 4,5-bisphosphate 3-kinase catalytic subunit delta isoform [K00922; EC 2.7.1.153]
* PLCG1 (101380728): 1-phosphatidylinositol 4,5-bisphosphate phosphodiesterase gamma-1 isoform X2 [K01116; EC 3.1.4.11]
* FXYD2 (101382690): sodium/potassium-transporting ATPase subunit gamma isoform X2 [K01538]
* ATP1A1 (101366083): sodium/potassium-transporting ATPase subunit alpha-1 isoform X1 [K01539; EC 7.2.2.13]
* ATP1A3 (101376936): sodium/potassium-transporting ATPase subunit alpha-3 isoform X1 [K01539; EC 7.2.2.13]
* ATP1A2 (101379349): sodium/potassium-transporting ATPase subunit alpha-2 [K01539; EC 7.2.2.13]
* ATP1A4 (101379646): sodium/potassium-transporting ATPase subunit alpha-4 [K01539; EC 7.2.2.13]
* ATP1B2 (101362729): sodium/potassium-transporting ATPase subunit beta-2 [K01540]
* ATP1B3 (101368218): sodium/potassium-transporting ATPase subunit beta-3 isoform X1 [K01540]
* ATP1B4 (101376641): protein ATP1B4 isoform X2 [K01540]
* ATP1B1 (101377129): sodium/potassium-transporting ATPase subunit beta-1 [K01540]
* DIO1 (101370991): type I iodothyronine deiodinase [K01562; EC 1.21.99.4]
* CTNNB1 (101378737): catenin beta-1 isoform X1 [K02105]
* BAD (101375422): bcl2-associated agonist of cell death [K02158]
* NOTCH1 (101380913): neurogenic locus notch homolog protein 1 [K02599]
* PIK3R1 (101370100): phosphatidylinositol 3-kinase regulatory subunit alpha isoform X1 [K02649]
* PIK3R2 (101371800): phosphatidylinositol 3-kinase regulatory subunit beta [K02649]
* PIK3R3 (101374787): phosphatidylinositol 3-kinase regulatory subunit gamma [K02649]
* PRKCA (101386060): protein kinase C alpha type [K02677; EC 2.7.11.13]
* 101367134: GTPase HRas-like [K02833]
* HRAS (101372786): GTPase HRas isoform X1 [K02833]
* GSK3B (101365718): glycogen synthase kinase-3 beta isoform X1 [K03083; EC 2.7.11.26]
* PRKACB (101367408): cAMP-dependent protein kinase catalytic subunit beta [K04345; EC 2.7.11.11]
* PRKACA (101383001): cAMP-dependent protein kinase catalytic subunit alpha isoform X1 [K04345; EC 2.7.11.11]
* RAF1 (101372149): RAF proto-oncogene serine/threonine-protein kinase isoform X2 [K04366; EC 2.7.11.1]
* MAP2K1 (101365373): dual specificity mitogen-activated protein kinase kinase 1 isoform X1 [K04368; EC 2.7.12.2]
* MAP2K2 (101376586): dual specificity mitogen-activated protein kinase kinase 2 [K04369; EC 2.7.12.2]
* MAPK1 (101372573): mitogen-activated protein kinase 1 isoform X1 [K04371; EC 2.7.11.24]
* MAPK3 (101382213): mitogen-activated protein kinase 3 isoform X1 [K04371; EC 2.7.11.24]
* MYC (101369253): myc proto-oncogene protein [K04377]
* CASP9 (101362812): caspase-9 isoform X1 [K04399; EC 3.4.22.62]
* TP53 (101362427): cellular tumor antigen p53 [K04451]
* AKT2 (101374757): RAC-beta serine/threonine-protein kinase isoform X1 [K04456; EC 2.7.11.1]
* AKT3 (101382320): RAC-gamma serine/threonine-protein kinase isoform X1 [K04456; EC 2.7.11.1]
* AKT1 (101383166): RAC-alpha serine/threonine-protein kinase isoform X1 [K04456; EC 2.7.11.1]
* EP300 (101362815): histone acetyltransferase p300 [K04498; EC 2.3.1.48]
* CREBBP (101386879): CREB-binding protein isoform X1 [K04498; EC 2.3.1.48]
* CCND1 (101371532): G1/S-specific cyclin-D1 [K04503]
* NCOR1 (101372646): nuclear receptor co-repressor 1 [K04650]
* BMP4 (101380696): bone morphogenetic protein 4 [K04662]
* THRA (101384863): thyroid hormone receptor alpha [K05547]
* ACTB (101375328): actin, cytoplasmic 1 isoform X2 [K05692]
* SRC (101368668): proto-oncogene tyrosine-protein kinase Src [K05704; EC 2.7.10.2]
* SLC9A1 (101369980): sodium/hydrogen exchanger 1 [K05742]
* PLN (101379994): cardiac phospholamban [K05852]
* ATP2A2 (101365162): sarcoplasmic/endoplasmic reticulum calcium ATPase 2 isoform X2 [K05853; EC 7.2.2.10]
* ATP2A1 (101375916): sarcoplasmic/endoplasmic reticulum calcium ATPase 1 isoform X1 [K05853; EC 7.2.2.10]
* ATP2A3 (101384489): sarcoplasmic/endoplasmic reticulum calcium ATPase 3 isoform X1 [K05853; EC 7.2.2.10]
* PLCD1 (101364446): 1-phosphatidylinositol 4,5-bisphosphate phosphodiesterase delta-1 isoform X2 [K05857; EC 3.1.4.11]
* PLCD3 (101364713): 1-phosphatidylinositol 4,5-bisphosphate phosphodiesterase delta-3 [K05857; EC 3.1.4.11]
* PLCD4 (101372489): 1-phosphatidylinositol 4,5-bisphosphate phosphodiesterase delta-4 [K05857; EC 3.1.4.11]
* PLCB3 (101375710): 1-phosphatidylinositol 4,5-bisphosphate phosphodiesterase beta-3 isoform X1 [K05858; EC 3.1.4.11]
* PLCB2 (101379806): 1-phosphatidylinositol 4,5-bisphosphate phosphodiesterase beta-2 [K05858; EC 3.1.4.11]
* PLCB4 (101386162): 1-phosphatidylinositol 4,5-bisphosphate phosphodiesterase beta-4 isoform X2 [K05858; EC 3.1.4.11]
* PLCB1 (101386750): 1-phosphatidylinositol 4,5-bisphosphate phosphodiesterase beta-1 isoform X1 [K05858; EC 3.1.4.11]
* PLCG2 (101378505): 1-phosphatidylinositol 4,5-bisphosphate phosphodiesterase gamma-2 [K05859; EC 3.1.4.11]
* PLCE1 (101367598): 1-phosphatidylinositol 4,5-bisphosphate phosphodiesterase epsilon-1 isoform X1 [K05860; EC 3.1.4.11]
* PLCZ1 (101377048): 1-phosphatidylinositol 4,5-bisphosphate phosphodiesterase zeta-1 [K05861; EC 3.1.4.11]
* KAT2B (101369712): histone acetyltransferase KAT2B [K06062; EC 2.3.1.48]
* KAT2A (101370446): histone acetyltransferase KAT2A isoform X2 [K06062; EC 2.3.1.48]
* HDAC2 (101365273): histone deacetylase 2 isoform X1 [K06067; EC 3.5.1.98]
* HDAC1 (101384069): histone deacetylase 1 isoform X1 [K06067; EC 3.5.1.98]
* PDPK1 (101378353): 3-phosphoinositide-dependent protein kinase 1 isoform X1 [K06276; EC 2.7.11.1]
* ITGAV (101368762): integrin alpha-V isoform X1 [K06487]
* ITGB3 (101369957): integrin beta-3 [K06493]
* MDM2 (101385402): E3 ubiquitin-protein ligase Mdm2 isoform X1 [K06643; EC 2.3.2.27]
* FOXO1 (101373912): forkhead box protein O1 [K07201]
* MTOR (101363844): LOW QUALITY PROTEIN: serine/threonine-protein kinase mTOR [K07203; EC 2.7.11.1]
* TSC2 (101371494): tuberin isoform X1 [K07207]
* RHEB (101363732): GTP-binding protein Rheb isoform X1 [K07208]
* SLC2A1 (101365014): solute carrier family 2, facilitated glucose transporter member 1 [K07299]
* DIO3 (101370478): type III iodothyronine deiodinase [K07754; EC 1.21.99.3]
* KRAS (101370458): GTPase KRas isoform X2 [K07827]
* NRAS (101363525): GTPase NRas [K07828]
* SLC16A10 (101385309): MFS transporter, MCT family, solute carrier family 16 (monocarboxylic acid transporters), member 10 [K08187]
* SLC16A2 (101365840): MFS transporter, MCT family, solute carrier family 16 (monocarboxylic acid transporters), member 2 [K08231]
* HIF1A (101374637): hypoxia-inducible factor 1-alpha isoform X1 [K08268]
* THRB (101367634): thyroid hormone receptor beta isoform X3 [K08362]
* RXRA (101365135): retinoic acid receptor RXR-alpha isoform X2 [K08524]
* RXRB (101373938): retinoic acid receptor RXR-beta isoform X3 [K08525]
* RXRG (101363350): retinoic acid receptor RXR-gamma isoform X1 [K08526]
* ESR1 (101376152): estrogen receptor isoform X2 [K08550]
* SLCO1C1 (101382703): solute carrier organic anion transporter family, member 1C [K08747]
* NCOA1 (101369582): nuclear receptor coactivator 1 isoform X1 [K09101; EC 2.3.1.48]
* GATA4 (101376777): transcription factor GATA-4 isoform X2 [K09183]
* STAT1 (101378785): signal transducer and activator of transcription 1-alpha/beta [K11220]
* NCOA2 (101368651): nuclear receptor coactivator 2 [K11255]
* NCOA3 (101363340): nuclear receptor coactivator 3 [K11256; EC 2.3.1.48]
* HDAC3 (101367531): histone deacetylase 3 [K11404; EC 3.5.1.98]
* 101379690: LOW QUALITY PROTEIN: histone deacetylase 3-like [K11404; EC 3.5.1.98]
* SIN3A (101376835): paired amphipathic helix protein Sin3a [K11644]
* MED17 (101368282): mediator of RNA polymerase II transcription subunit 17 [K15133]
* MED30 (101369975): mediator of RNA polymerase II transcription subunit 30 isoform X1 [K15143]
* MED1 (101367902): mediator of RNA polymerase II transcription subunit 1 isoform X1 [K15144]
* MED4 (101362919): mediator of RNA polymerase II transcription subunit 4 [K15146]
* MED14 (101384985): mediator of RNA polymerase II transcription subunit 14 [K15156]
* MED16 (101380061): mediator of RNA polymerase II transcription subunit 16 [K15159]
* MED12 (101373890): mediator of RNA polymerase II transcription subunit 12 isoform X1 [K15162]
* MED12L (101377513): LOW QUALITY PROTEIN: mediator of RNA polymerase II transcription subunit 12-like protein [K15162]
* MED13 (101366948): mediator of RNA polymerase II transcription subunit 13 [K15164]
* MED13L (101378137): mediator of RNA polymerase II transcription subunit 13-like [K15164]
* MED24 (101385355): mediator of RNA polymerase II transcription subunit 24 isoform X2 [K15167]
* MED27 (101366327): mediator of RNA polymerase II transcription subunit 27 isoform X1 [K15170]
* MYH7 (101385604): myosin-7 [K17751]
* MYH6 (101385904): myosin-6 [K17751]
* RCAN1 (101368277): calcipressin-1 [K17901]
* TBC1D4 (101362215): TBC1 domain family member 4 isoform X1 [K17902]
* RCAN2 (101374812): calcipressin-2 [K17903]
* DIO2 (101370186): LOW QUALITY PROTEIN: type II iodothyronine deiodinase [K17904; EC 1.21.99.4]
* PFKFB2 (101380759): 6-phosphofructo-2-kinase/fructose-2, 6-bisphosphatase 2 isoform X2 [K19029; EC 2.7.1.105, 3.1.3.46]
* PRKCB (101380879): protein kinase C beta type isoform X1 [K19662; EC 2.7.11.13]
* PRKCG (101363254): protein kinase C gamma type isoform X1 [K19663; EC 2.7.11.13]
* NOTCH2 (101377476): neurogenic locus notch homolog protein 2 [K20994]
* NOTCH3 (101373848): neurogenic locus notch homolog protein 3 [K20995]
* NOTCH4 (101383839): neurogenic locus notch homolog protein 4 isoform X1 [K20996]

The pathway described above: Thyroid hormone signaling pathway - Odobenus rosmarus divergens (Pacific walrus)
KEGG pathway oro04919
Class: Organismal Systems > Endocrine system

The thyroid hormones (THs) are important regulators of growth, development and metabolism. The action of TH is mainly mediated by T3 (3,5,3'-triiodo-L-thyronine). Thyroid hormones, L-thyroxine (T4) and T3 enter the cell through transporter proteins. Although the major form of TH in the blood is T4, it is converted to the more active hormone T3 within cells. T3 binds to nuclear thyroid hormone receptors (TRs), which functions as a ligand-dependent transcription factor and controls the expression of target genes (genomic action). Nongenomic mechanisms of action is initiated at the integrin receptor. The plasma membrane alpha(v)beta(3)-integrin has distinct binding sites for T3 and T4. One binding site binds only T3 and activates the phosphatidylinositol 3-kinase (PI3K) pathway. The other binding site binds both T3 and T4 and activates the ERK1/2 MAP kinase pathway.
